suberin monomers biosynthesis

Organism: Cucumis sativus
Source: CucumberCyc enzyme list, placed on PMN pathways by enzyme name (computationally predicted pathway/genome database)

Identifier: PWY-1121
Pathway class: Metabolic Clusters; Plant Cell Structures
Linked pathways: docosanoyl-CoA -> very long chain fatty acid biosynthesis II; palmitoyl-CoA -> palmitate biosynthesis II (bacteria and plants); oleoyl-CoA -> oleate biosynthesis I (plants); L-phenylalanine -> L-phenylalanine biosynthesis II
Evidence in the reference record: experimental
References: PMID 19525321

Summary (from the reference record of this pathway):
Suberin is a polymeric plant cell wall constituent mainly found in the epidermal tissues of underground plant parts. Suberin consists of two domains, a polyaromatic and a polyaliphatic domain. The polyaromatics are predominately located within the primary cell wall, and the polyaliphatics are located between the primary cell wall and the plasmalemma. The two domains are supposed to be cross-linked. The exact qualitative and quantitative composition of suberin monomers varies in different species. The major monomers found in the potato tuber polyaliphatics are ω-hydroxyacids (mainly 18-hydroxyoleate) and α,ω-diacids (mainly octadecenedioate). The monomers of the polyaromatics are hydroxycinnamic acids and derivatives. N-feruloyltyramine is a major aromatic monomer found in suberized potato tubers. In addition to the aromatics and aliphatics components, glycerol has been reported a major suberin component in potato. The role of glycerol is proposed to interlink aliphatic monomers, and possibly also to link polyaliphatics to polyaromatics, during suberin polymer assembly. The polymerization step of aromatic monomers has been shown to involve a peroxidase reaction. Note that the biosynthesis of suberin aliphatic monomers shares the same upstream reactions with cutin biosynthesis, and the biosynthesis of aromatics shares the same upstream reactions with lignin biosynthesis. Although both suberin and cutin contain aliphatic monomers, suberin differs from cutin by the chain length of aliphatic monomers, which can range from C16 to C32. The pathway depicted here represents the biosynthesis of the major suberin monomers, namely 18-hydroxyoleate, octadecenedioate, and N-feruloyltyramine, characterized in potato, as well as very long chain aliphatic monomers found in many plants.

Reaction steps:
1. L-phenylalanine => trans-cinnamate + ammonium (EC 4.3.1.25, 4.3.1.24; PHENYLALANINE-AMMONIA-LYASE-RXN)
   enzyme: phenylalanine ammonia-lyase, encoded by Cucsa.124450, Cucsa.124460, Cucsa.124470, Cucsa.124480, Cucsa.124490, Cucsa.124500, Cucsa.124510, Cucsa.137590, Cucsa.350120, Cucsa.155520, Cucsa.385970
2. H+ + trans-cinnamate + dioxygen + NADPH => H2O + NADP+ + 4-coumarate (EC 1.14.13.11; TRANS-CINNAMATE-4-MONOOXYGENASE-RXN)
   enzyme: cinnamate 4-hydroxylase, encoded by Cucsa.118880, Cucsa.071050, Cucsa.023230
3. H+ + 4-coumarate + NADPH + dioxygen => trans-caffeate + H2O + NADP+ (EC 1.14.14.96; RXN-1103)
   no enzyme is linked to this step in the database
4. trans-caffeate + coenzyme A + ATP => (E)-caffeoyl-CoA + AMP + diphosphate (EC 6.2.1.12; RXN-1126)
   no enzyme is linked to this step in the database
5. S-adenosyl-L-methionine + (E)-caffeoyl-CoA => H+ + feruloyl-CoA + S-adenosyl-L-homocysteine (EC 2.1.1.104; CAFFEOYL-COA-O-METHYLTRANSFERASE-RXN)
   enzyme: caffeoyl-CoA O-methyltransferase, encoded by Cucsa.219860, Cucsa.179660
6. S-adenosyl-L-methionine + trans-caffeate => H+ + ferulate + S-adenosyl-L-homocysteine (EC 2.1.1.68; RXN-1104)
   enzyme: caffeate O-methyltransferase, encoded by Cucsa.225670, Cucsa.041950
   follows step 3
7. ferulate + ATP + coenzyme A => feruloyl-CoA + AMP + diphosphate (EC 6.2.1.34; 6.2.1.34-RXN)
   no enzyme is linked to this step in the database
8. feruloyl-CoA + tyramine => H+ + N-feruloyltyramine + coenzyme A (EC 2.3.1.110; TYRAMINE-N-FERULOYLTRANSFERASE-RXN)
   no enzyme is linked to this step in the database
   follows step 5
9. oleoyl-CoA + H2O => H+ + oleate + coenzyme A (EC 3.1.2.2; RXN-9666)
   no enzyme is linked to this step in the database
10. oleate + dioxygen + a reduced [NADPH-hemoprotein reductase] => 18-hydroxyoleate + an oxidized [NADPH-hemoprotein reductase] + H2O (EC 1.14.14.80; RXN-16400)
   no enzyme is linked to this step in the database
11. 18-hydroxyoleate + NADP+ => 18-oxo-oleate + NADPH + H+ (EC 1.1.1; RXN-16416)
   enzyme: 18-hydroxyoleate dehydrogenase, encoded by Cucsa.302690, Cucsa.341190, Cucsa.360570
12. 18-oxo-oleate + NADP+ + H2O => α,ω-9Z-octadecenedioate + NADPH + 2 H+ (EC 1.2.1; RXN-16417)
   no enzyme is linked to this step in the database
13. α,ω-9Z-octadecenedioate + coenzyme A + ATP => ω-carboxy-(9Z)-octadec-9-enoyl-CoA + diphosphate + AMP (EC 6.2.1.3; RXN-16418)
   no enzyme is linked to this step in the database
14. palmitoyl-CoA + H2O => H+ + palmitate + coenzyme A (EC 3.1.2.2; PALMITOYL-COA-HYDROLASE-RXN)
   enzyme: palmitoyl-CoA thioesterase, encoded by Cucsa.241350, Cucsa.088620, Cucsa.258340, Cucsa.388240
15. palmitate + dioxygen + a reduced [NADPH-hemoprotein reductase] => 16-hydroxypalmitate + an oxidized [NADPH-hemoprotein reductase] + H2O (EC 1.14.14.80; RXN-16398)
   no enzyme is linked to this step in the database
16. 16-hydroxypalmitate + coenzyme A + ATP => 16-hydroxypalmitoyl-CoA + diphosphate + AMP (EC 6.2.1.3; RXN-16389)
   no enzyme is linked to this step in the database
17. docosanoyl-CoA + NADPH + dioxygen + H+ => 22-hydroxy-docosanoyl-CoA + NADP+ + H2O (EC 1.14.13; RXN-12155)
   no enzyme is linked to this step in the database
18. 22-hydroxy-docosanoyl-CoA + NADP+ => 22-oxo-docosanoyl-CoA + NADPH + H+ (EC 1.1.1; RXN-12156)
   no enzyme is linked to this step in the database
19. 22-oxo-docosanoyl-CoA + NADP+ + H2O => 22-carboxy-docosanoyl-CoA + NADPH + 2 H+ (EC 1.2.1; RXN-12157)
   no enzyme is linked to this step in the database

Genes (25): Cucsa.124450, Cucsa.124460, Cucsa.124470, Cucsa.124480, Cucsa.124490, Cucsa.124500, Cucsa.124510, Cucsa.137590, Cucsa.350120, Cucsa.155520, Cucsa.385970, Cucsa.118880, Cucsa.071050, Cucsa.023230, Cucsa.219860, Cucsa.179660, Cucsa.225670, Cucsa.041950, Cucsa.302690, Cucsa.341190, Cucsa.360570, Cucsa.241350, Cucsa.088620, Cucsa.258340, Cucsa.388240
